Alanine and Aspartate Metabolism in Burkholderia mallei ATCC 23344
Subsystem of EMBL GEMs Burkholderia mallei ATCC 23344, a genome-scale metabolic model of Burkholderia mallei ATCC 23344. It holds 10 reactions and 17 genes.
The model file names no subsystems; reactions are grouped by the subsystem or pathway that their identifiers have in BiGG, VMH, KEGG or MetaCyc, so a group may be only a fragment of its pathway.

1. Alanine racemase, EC 5.1.1.1
   L-Alanine <-> D-Alanine  (cytosol)
   Genes: YP_103215.1

2. D-Amino acid dehydrogenase, EC 1.4.99.1
   D-Alanine + FAD + H2O -> FADH2 + Ammonium + Pyruvate  (cytosol)
   Genes: YP_102222.1 or YP_106459.1

3. L-alanine transaminase, EC 2.6.1.2
   2-Oxoglutarate + L-Alanine <-> L-Glutamate + Pyruvate  (cytosol)
   Genes: YP_103544.1 or YP_103718.1

4. Aspartate transaminase, EC 2.6.1.1
   2-Oxoglutarate + L-Aspartate <-> L-Glutamate + Oxaloacetate  (cytosol)
   Genes: YP_103407.1 or YP_103718.1 or YP_105216.1 or YP_106007.1 or YP_106329.1

5. E L-alanine-alpha-keto acid aminotransferase, EC 2.6.1.12
   L-Alanine + Oxaloacetate <-> L-Aspartate + Pyruvate  (cytosol)
   Genes: YP_103627.1

6. Asparagine synthase (glutamine-hydrolysing), EC 6.3.5.4
   L-Aspartate + ATP + L-Glutamine + H2O -> AMP + L-Asparagine + L-Glutamate + H+ + Diphosphate  (cytosol)
   Genes: YP_102067.1 or YP_105809.1 or YP_106449.1

7. L-asparaginase, EC 3.5.1.38
   L-Asparagine + H2O -> L-Aspartate + Ammonium  (cytosol)
   Genes: YP_103068.1 or YP_105651.1

8. L-aspartate oxidase, EC 1.4.3.2
   L-Aspartate + H2O + O2 -> Hydrogen peroxide + Ammonium + Oxaloacetate  (cytosol)
   Genes: YP_103797.1

9. Aspartate semialdehyde dehydrogenase  irreversible, EC 1.2.1.11
   4-Phospho-L-aspartate + H+ + NADPH -> L-Aspartate 4-semialdehyde + NADP+ + Phosphate  (cytosol)
   Genes: YP_106288.1

10. L-asparaginase, EC 3.5.1.38
   L-Asparagine + H2O -> L-Aspartate + Ammonium  (periplasm)
   Genes: YP_103068.1